AGORA2 Bifidobacterium angulatum GT102: Pyrimidine catabolism
Organism: Bifidobacterium angulatum GT102
3 reactions and 2 genes.

1. Cytosine Deaminase, EC 3.5.4.1
   cytosine + Water + proton => Ammonium + uracil  (cytosol)
   Genes: Bifidobacterium_angulatum_GT102__.RAST.CDS.881
   Rhea 20608; KEGG R00974; MetaNetX MNXR96927

2. DUTP Diphosphatase, EC 3.6.1.-, 3.6.1.23, 3.6.1.9
   dUTP + Water => dUMP + proton + Diphosphate  (cytosol)
   Genes: Bifidobacterium_angulatum_GT102__.RAST.CDS.1137
   Rhea 10251; KEGG R02100; MetaNetX MNXR97822

3. 5-Methylcytosine aminohydrolase, EC 3.5.4.1
   5-Methylcytosine + Water + proton => Ammonium + Thymine  (cytosol)
   Genes: Bifidobacterium_angulatum_GT102__.RAST.CDS.881
   MetaNetX MNXR83288